A KEGG organism pathway
Organism: Marilutibacter maris (Prokaryotes > Bacteria > other Gammaproteobacteria > Marilutibacter)
The steps and any description are KEGG's general ones. This genome's genes are matched to them by orthology.

Genes
  C9I47_2052: DNA mismatch repair protein MutS [K03555]
  C9I47_2000: DNA mismatch repair protein MutL [K03572]
  C9I47_3117: DNA-dependent helicase II [K03657; EC 5.6.2.4]
  C9I47_1493: exonuclease I [K01141; EC 3.1.11.1]
  C9I47_1992: exodeoxyribonuclease VII large subunit [K03601; EC 3.1.11.6]
  C9I47_1095: exodeoxyribonuclease VII small subunit [K03602; EC 3.1.11.6]
  C9I47_1539: ssDNA exonuclease RecJ [K07462; EC 3.1.-.-]
  C9I47_0896: single-stranded DNA-binding protein [K03111]
  C9I47_1100: DNA polymerase III subunit alpha [K02337; EC 2.7.7.7]
  C9I47_0002: DNA polymerase III subunit beta [K02338; EC 2.7.7.7]
  C9I47_1253: DNA polymerase III subunit gamma/tau [K02343; EC 2.7.7.7]
  C9I47_1081: DNA polymerase III subunit delta [K02340; EC 2.7.7.7]
  C9I47_1277: DNA polymerase III subunit delta' [K02341; EC 2.7.7.7]
  C9I47_1237: DNA polymerase III subunit epsilon [K02342; EC 2.7.7.7]
  C9I47_0202: hypothetical protein [K02342; EC 2.7.7.7]
  C9I47_0717: DNA polymerase III subunit chi [K02339; EC 2.7.7.7]
  C9I47_1448: NAD-dependent DNA ligase LigA [K01972; EC 6.5.1.2]

The pathway described above: Mismatch repair - Marilutibacter maris
KEGG pathway lmb03430
Class: Genetic Information Processing > Replication and repair
